A KEGG organism pathway
Organism: Populus euphratica (Euphrates poplar) (Eukaryotes > Plants > Eudicots > Willow family)
Genes are placed on KEGG's reference pathway by orthology. The organism may not use every step.

[Reaction sequence 1 (genes listed for only part of it)]
(1) (S)-2,3-Epoxysqualene <=> Cycloartenol (R03200, EC 5.4.99.8). Catalysed by cycloartenol synthase: 105122514, 105122515, 105120889, 105130440.
(2) Cycloartenol => 24-Methylidenecycloartanol. Cycloartenol + S-Adenosyl-L-methionine <=> 24-Methylidenecycloartanol + S-Adenosyl-L-homocysteine (R07481, EC 2.1.1.41). Catalysed by sterol 24-C-methyltransferase: 105117376, 105141731, 105131854, SMT1 (105126337).
(3) 24-Methylidenecycloartanol => 3beta-Hydroxy-4beta,14alpha-dimethyl-9beta,19-cyclo-5alpha-ergost-24(24(1))-en-4alpha-carboxylate. 24-Methylidenecycloartanol + 6 Ferrocytochrome b5 + 3 Oxygen + 6 H+ <=> 3beta-Hydroxy-4beta,14alpha-dimethyl-9beta,19-cyclo-5alpha-ergost-24(24(1))-en-4alpha-carboxylate + 6 Ferricytochrome b5 + 4 H2O (R12377, EC 1.14.18.10). Catalysed by plant 4,4-dimethylsterol C-4alpha-methyl-monooxygenase: 105128938, 105132487, 105132225.
(4) 3beta-Hydroxy-4beta,14alpha-dimethyl-9beta,19-cyclo-5alpha-ergost-24(24(1))-en-4alpha-carboxylate => Cycloeucalenone. 3beta-Hydroxy-4beta,14alpha-dimethyl-9beta,19-cyclo-5alpha-ergost-24(24(1))-en-4alpha-carboxylate + NAD+ <=> Cycloeucalenone + NADH + CO2 + H+ (R12371, EC 1.1.1.418). Catalysed by plant 3beta-hydroxysteroid-4alpha-carboxylate 3-dehydrogenase: 105116056, 105122098, 105113088.
(5) Cycloeucalenone => Cycloeucalenol. Reaction R12399. No gene is listed for this step.
(6) Cycloeucalenol <=> Obtusifoliol (R03775, EC 5.5.1.9). Catalysed by cycloeucalenol cycloisomerase: CPI1 (105125341).
(7) Obtusifoliol => 4alpha-Methyl-5alpha-ergosta-8,14,24(28)-trien-3beta-ol. Obtusifoliol + 3 [Reduced NADPH---hemoprotein reductase] + 3 Oxygen <=> 4alpha-Methyl-5alpha-ergosta-8,14,24(28)-trien-3beta-ol + Formate + 3 [Oxidized NADPH---hemoprotein reductase] + 4 H2O (R05731, EC 1.14.14.154). Catalysed by sterol 14alpha-demethylase: 105133781, 105123105.
(8) 4alpha-Methyl-5alpha-ergosta-8,14,24(28)-trien-3beta-ol => 4alpha-Methylfecosterol. 4alpha-Methyl-5alpha-ergosta-8,14,24(28)-trien-3beta-ol + NADPH + H+ <=> 4alpha-Methylfecosterol + NADP+ (R07483, EC 1.3.1.70). Catalysed by Delta14-sterol reductase: FK (105121788).
(9) 4alpha-Methylfecosterol <=> 24-Methylenelophenol (R07484, EC 5.3.3.5). Catalysed by cholestenol Delta-isomerase: 105110856, 105123119.
(10) 24-Methylenelophenol => 24-Ethylidenelophenol. S-Adenosyl-L-methionine + 24-Methylenelophenol <=> S-Adenosyl-L-homocysteine + 24-Ethylidenelophenol (R05776, EC 2.1.1.143). Catalysed by 24-methylenesterol C-methyltransferase: 105132911, 105109920.
(11) 24-Ethylidenelophenol => 4alpha-Carboxy-stigmasta-7,24(24(1))-dien-3beta-ol. 24-Ethylidenelophenol + 6 Ferrocytochrome b5 + 3 Oxygen + 6 H+ <=> 4alpha-Carboxy-stigmasta-7,24(24(1))-dien-3beta-ol + 6 Ferricytochrome b5 + 4 H2O (R12379, EC 1.14.18.11). Catalysed by plant 4alpha-monomethylsterol monooxygenase: 105133116, 105131124.
(12) 4alpha-Carboxy-stigmasta-7,24(24(1))-dien-3beta-ol => Avenastenone. 4alpha-Carboxy-stigmasta-7,24(24(1))-dien-3beta-ol + NAD+ <=> Avenastenone + NADH + CO2 + H+ (R12376, EC 1.1.1.418). Catalysed by plant 3beta-hydroxysteroid-4alpha-carboxylate 3-dehydrogenase: 105116056, 105122098, 105113088.
(13) Avenastenone => Delta7-Avenasterol. Reaction R12401. No gene is listed for this step.
(14) Delta7-Avenasterol => 5-Dehydroavenasterol. Delta7-Avenasterol + 2 Ferrocytochrome b5 + Oxygen + 2 H+ <=> 5-Dehydroavenasterol + 2 Ferricytochrome b5 + 2 H2O (R07486, EC 1.14.19.20). Catalysed by Delta7-sterol 5-desaturase: 105123394, 105133013.
(15) 5-Dehydroavenasterol <=> Isofucosterol (R07487, EC 1.3.1.21). Catalysed by 7-dehydrocholesterol reductase: 105131675, 105141128.
(16) Isofucosterol => beta-Sitosterol. Isofucosterol + NADPH + H+ <=> beta-Sitosterol + NADP+ (R07488, EC 1.3.1.-). Catalysed by Delta24-sterol reductase: 105119294, 105117570, 105120424.
(17) From the product of step 9: 24-Methylenelophenol => 3beta-Hydroxyergosta-7,24(24(1))-dien-4alpha-carboxylate. 24-Methylenelophenol + 6 Ferrocytochrome b5 + 3 Oxygen + 6 H+ <=> 3beta-Hydroxyergosta-7,24(24(1))-dien-4alpha-carboxylate + 6 Ferricytochrome b5 + 4 H2O (R12378, EC 1.14.18.11). Catalysed by plant 4alpha-monomethylsterol monooxygenase: 105133116, 105131124.
(18) 3beta-Hydroxyergosta-7,24(24(1))-dien-4alpha-carboxylate => Episterone. 3beta-Hydroxyergosta-7,24(24(1))-dien-4alpha-carboxylate + NAD+ <=> Episterone + NADH + CO2 + H+ (R12375, EC 1.1.1.418). Catalysed by plant 3beta-hydroxysteroid-4alpha-carboxylate 3-dehydrogenase: 105116056, 105122098, 105113088.
(19) Episterone => Episterol. Reaction R12400. No gene is listed for this step.
(20) Episterol => 5-Dehydroepisterol. Episterol + 2 Ferrocytochrome b5 + Oxygen + 2 H+ <=> 5-Dehydroepisterol + 2 Ferricytochrome b5 + 2 H2O (R07491, EC 1.14.19.20). Catalysed by Delta7-sterol 5-desaturase: 105123394, 105133013.
(21) 5-Dehydroepisterol <=> 24-Methylenecholesterol (R07492, EC 1.3.1.21). Catalysed by 7-dehydrocholesterol reductase: 105131675, 105141128.
(22) 24-Methylenecholesterol => Campesterol. 24-Methylenecholesterol + NADPH + H+ <=> Campesterol + NADP+ (R07493, EC 1.3.1.-). Catalysed by Delta24-sterol reductase: 105119294, 105117570, 105120424.

[Reaction sequence 2 (genes listed for only part of it)]
(1) trans,trans-Farnesyl diphosphate => Presqualene diphosphate. 2 trans,trans-Farnesyl diphosphate <=> Diphosphate + Presqualene diphosphate (R00702, EC 2.5.1.21). Catalysed by farnesyl-diphosphate farnesyltransferase: 105134469, 105141825.
(2) Presqualene diphosphate => Squalene. Presqualene diphosphate + NADPH + H+ <=> Diphosphate + Squalene + NADP+ (R02872, EC 2.5.1.21). Catalysed by farnesyl-diphosphate farnesyltransferase: 105134469, 105141825.
(3) Squalene => (S)-2,3-Epoxysqualene. Squalene + Oxygen + [Reduced NADPH---hemoprotein reductase] <=> (S)-2,3-Epoxysqualene + [Oxidized NADPH---hemoprotein reductase] + H2O (R02874, EC 1.14.14.17). Catalysed by squalene monooxygenase: 105107839, 105114089, 105114092, 105130487, 105117255, 105117259.
(4) (S)-2,3-Epoxysqualene => Lanosterol. Reaction R03199. No gene is listed for this step.
(5) Lanosterol => 4,4-Dimethyl-5alpha-cholesta-8,14,24-trien-3beta-ol. Lanosterol + 3 [Reduced NADPH---hemoprotein reductase] + 3 Oxygen <=> 4,4-Dimethyl-5alpha-cholesta-8,14,24-trien-3beta-ol + Formate + 3 [Oxidized NADPH---hemoprotein reductase] + 4 H2O (R05640, EC 1.14.14.154). Catalysed by sterol 14alpha-demethylase: 105133781, 105123105.
(6) 4,4-Dimethyl-5alpha-cholesta-8,14,24-trien-3beta-ol => 14-Demethyllanosterol. 14-Demethyllanosterol + NADP+ <=> 4,4-Dimethyl-5alpha-cholesta-8,14,24-trien-3beta-ol + NADPH + H+ (R05639, EC 1.3.1.70). Catalysed by Delta14-sterol reductase: FK.
(7) 14-Demethyllanosterol => 4alpha-Methylzymosterol-4-carboxylate. Reaction R07509. No gene is listed for this step.
(8) 4alpha-Methylzymosterol-4-carboxylate => 3-Keto-4-methylzymosterol. Reaction R07494. No gene is listed for this step.
(9) 3-Keto-4-methylzymosterol => 4alpha-Methylzymosterol. Reaction R07495. No gene is listed for this step.
(10) 4alpha-Methylzymosterol => 4alpha-Carboxy-5alpha-cholesta-8,24-dien-3beta-ol. Reaction R12403. No gene is listed for this step.
(11) 4alpha-Carboxy-5alpha-cholesta-8,24-dien-3beta-ol => Zymosterone. Reaction R12404. No gene is listed for this step.
(12) Zymosterone => Zymosterol. Reaction R12405. No gene is listed for this step.
(13) Zymosterol <=> 5alpha-Cholest-8-en-3beta-ol. Zymosterol + NADPH + H+ <=> 5alpha-Cholest-8-en-3beta-ol + NADP+ (R07498, EC 1.3.1.72). Catalysed by Delta24-sterol reductase: 105119294, 105117570, 105120424.
(14) 5alpha-Cholest-8-en-3beta-ol => Lathosterol. Lathosterol <=> 5alpha-Cholest-8-en-3beta-ol (R03353, EC 5.3.3.5). Catalysed by cholestenol Delta-isomerase: 105110856, 105123119.
(15) Lathosterol => 7-Dehydrocholesterol. Lathosterol + 2 Ferrocytochrome b5 + Oxygen + 2 H+ <=> 7-Dehydrocholesterol + 2 Ferricytochrome b5 + 2 H2O (R07215, EC 1.14.19.20). Catalysed by Delta7-sterol 5-desaturase: 105123394, 105133013.
(16) 7-Dehydrocholesterol => Cholesterol. Cholesterol + NAD+ <=> 7-Dehydrocholesterol + NADH + H+ (R01451, EC 1.3.1.21). Catalysed by 7-dehydrocholesterol reductase: 105131675, 105141128. Alternatively: Cholesterol + NADP+ <=> 7-Dehydrocholesterol + NADPH + H+ (R01456, EC 1.3.1.21). Catalysed by 7-dehydrocholesterol reductase: 105131675, 105141128.

[Further reactions]
- Zymosterol => Fecosterol. S-Adenosyl-L-methionine + Zymosterol <=> S-Adenosyl-L-homocysteine + Fecosterol (R04427, EC 2.1.1.41). Catalysed by sterol 24-C-methyltransferase: 105117376, 105141731, 105131854, SMT1.
- beta-Sitosterol => Stigmasterol. beta-Sitosterol + NADPH + H+ + Oxygen <=> Stigmasterol + NADP+ + 2 H2O (R07489, EC 1.14.19.41). Catalysed by sterol 22-desaturase: 105117943.
- Episterol => 5,7,24(28)-Ergostatrienol. Episterol + 2 Ferrocytochrome b5 + Oxygen + 2 H+ <=> 5,7,24(28)-Ergostatrienol + 2 Ferricytochrome b5 + 2 H2O (R07505). Catalysed by Delta7-sterol 5-desaturase: 105123394, 105133013.
- 24-Methylenecholesterol => 24-epi-Campesterol. 24-Methylenecholesterol + NADPH + H+ <=> 24-epi-Campesterol + NADP+ (R11096, EC 1.3.1.-). Catalysed by Delta24-sterol reductase: 105119294, 105117570, 105120424.
- 24-epi-Campesterol => Brassicasterol. 24-epi-Campesterol + NADPH + H+ + Oxygen <=> Brassicasterol + NADP+ + 2 H2O (R11097, EC 1.14.19.41). Catalysed by sterol 22-desaturase: 105117943.
- Lanosterol <=> 24,25-Dihydrolanosterol. Lanosterol + NADPH + H+ <=> 24,25-Dihydrolanosterol + NADP+ (R03689, EC 1.3.1.72). Catalysed by Delta24-sterol reductase: 105119294, 105117570, 105120424.
- Lanosterol => 4,4-Dimethyl-5alpha-cholesta-8,14,24-trien-3beta-ol. Lanosterol + 6 Reduced ferredoxin + 6 H+ + 3 Oxygen <=> 4,4-Dimethyl-5alpha-cholesta-8,14,24-trien-3beta-ol + Formate + 6 Oxidized ferredoxin + 4 H2O (R12323, EC 1.14.15.36). Catalysed by sterol 14alpha-demethylase: 105133781, 105123105.
- 14-Demethyllanosterol <=> 4,4-Dimethyl-5alpha-cholesta-8-en-3beta-ol. 14-Demethyllanosterol + NADPH + H+ <=> 4,4-Dimethyl-5alpha-cholesta-8-en-3beta-ol + NADP+ (R07499, EC 1.3.1.72). Catalysed by Delta24-sterol reductase: 105119294, 105117570, 105120424.
- Zymosterol <=> 5alpha-Cholesta-7,24-dien-3beta-ol (R04804, EC 5.3.3.5). Catalysed by cholestenol Delta-isomerase: 105110856, 105123119.
- 7-Dehydrodesmosterol <=> 7-Dehydrocholesterol. 7-Dehydrodesmosterol + NADPH + H+ <=> 7-Dehydrocholesterol + NADP+ (R07507, EC 1.3.1.72). Catalysed by Delta24-sterol reductase: 105119294, 105117570, 105120424.
- Lathosterol <=> 5alpha-Cholesta-7,24-dien-3beta-ol. Lathosterol + NADP+ <=> 5alpha-Cholesta-7,24-dien-3beta-ol + NADPH + H+ (R05703, EC 1.3.1.72). Catalysed by Delta24-sterol reductase: 105119294, 105117570, 105120424.
- Cholesterol <=> Desmosterol. Cholesterol + NADP+ <=> Desmosterol + H+ + NADPH (R01457, EC 1.3.1.72). Catalysed by Delta24-sterol reductase: 105119294, 105117570, 105120424.
- Cholesterol ester => Cholesterol. Cholesterol ester + H2O <=> Cholesterol + Fatty acid (R01462, EC 3.1.1.13). Catalysed by lysosomal acid lipase/cholesteryl ester hydrolase: LIP1 (105108545), 105113315, 105113316, 105113318, MPL1 (105110561); TAG lipase / steryl ester hydrolase / phospholipase A2 / LPA acyltransferase: 105131728, SDP1-LIKE (105127632).

This pathway is Steroid biosynthesis - Populus euphratica (Euphrates poplar).
KEGG pathway peu00100
Class: Metabolism > Lipid metabolism

[Modules complete in this genome]
- Phytosterol biosynthesis, squalene 2,3-epoxide => campesterol/sitosterol (M00917)
